# Redox homeostasis > glutathione-based redox regulation > glutathione biosynthesis > glutathione synthetase (GS)

Organism: Phyllostachys edulis
Source: MapMan bin assignment (PLAZA 5.0)

Genes assigned to this bin (6):
PH02Gene46584, PH02Gene28072, PH02Gene31178, PH02Gene00680, PH02Gene43664, PH02Gene27678

Identifier: 10.3.1.2
Parent bin: Redox homeostasis > glutathione-based redox regulation > glutathione biosynthesis
